Pathway: Cornified envelope formation - Syngnathus scovelli (Gulf pipefish)
KEGG pathway sscv04382
Organism: Syngnathus scovelli (Gulf pipefish) (Eukaryotes > Animals > Fishes > other Teleostei)
The steps and any description are KEGG's general ones. This genome's genes are matched to them by orthology.
Class: Organismal Systems > Development and regeneration

Interactions and regulation (reference wiring, genes placed by orthology)
Key: -> activation, -| inhibition, => induced expression, =| repressed expression, --- binding, -+- dissociation, ..> indirect effect, -/- lost interaction, ... state change.
Ultra-long-chain omega-hydroxy fatty acid --- the complex of krt5 group (krt5, krt8, 125966893 [KRT2], 125976845 [KRT2], 125976846 [KRT2], si:dkey-222f2.1, 125977414 [KRT2], 125987938 [KRT2]) + dsg2l/125967053 [DSG2]/125967061 [DSG2]

Genes
sptlc3 (125978268): serine palmitoyltransferase 3 [K00654; EC 2.3.1.50]
sptlc1 (125979819): serine palmitoyltransferase 1 isoform X1 [K00654; EC 2.3.1.50]
sptlc2b (125990245): serine palmitoyltransferase 2b [K00654; EC 2.3.1.50]
ugcg (125979496): ceramide glucosyltransferase isoform X2 [K00720; EC 2.4.1.80]
gba1 (125975318): lysosomal acid glucosylceramidase [K01201; EC 3.2.1.45]
furina (125967598): furin (paired basic amino acid cleaving enzyme) a [K01349; EC 3.4.21.75]
furinb (125970349): furin (paired basic amino acid cleaving enzyme) b [K01349; EC 3.4.21.75]
capn1a (125978325): calpain 1, (mu/I) large subunit a [K01367; EC 3.4.22.52]
zgc:136872 (125981321): calpain-1 catalytic subunit-like [K01367; EC 3.4.22.52]
capn1 (125993645): calpain-1 catalytic subunit [K01367; EC 3.4.22.52]
blmh (125971995): bleomycin hydrolase [K01372; EC 3.4.22.40]
padi2 (125977804): protein-arginine deiminase type-2 isoform X1 [K01481; EC 3.5.3.15]
hal (125970271): histidine ammonia-lyase isoform X1 [K01745; EC 4.3.1.3]
125992267: histidine ammonia-lyase-like [K01745; EC 4.3.1.3]
ppp2r1bb (125972773): serine/threonine-protein phosphatase 2A 65 kDa regulatory subunit A beta isoform isoform X1 [K03456]
ppp2r2ca (125969503): protein phosphatase 2, regulatory subunit B, gamma a [K04354]
125977446: serine/threonine-protein phosphatase 2A 55 kDa regulatory subunit B beta isoform isoform X1 [K04354]
125978899: serine/threonine-protein phosphatase 2A 55 kDa regulatory subunit B delta isoform [K04354]
125980197: serine/threonine-protein phosphatase 2A 55 kDa regulatory subunit B alpha isoform isoform X1 [K04354]
125988935: serine/threonine-protein phosphatase 2A 55 kDa regulatory subunit B beta isoform isoform X1 [K04354]
125993704: serine/threonine-protein phosphatase 2A 55 kDa regulatory subunit B alpha isoform [K04354]
ppp2cab (125982375): serine/threonine-protein phosphatase 2A catalytic subunit alpha isoform [K04382; EC 3.1.3.16]
125986248: serine/threonine-protein phosphatase 2A catalytic subunit beta isoform-like [K04382; EC 3.1.3.16]
125994163: serine/threonine-protein phosphatase 2A catalytic subunit beta isoform [K04382; EC 3.1.3.16]
kdsr (125984497): 3-dehydrosphinganine reductase [K04708; EC 1.1.1.102]
125967228: protein-glutamine gamma-glutamyltransferase K-like isoform X1 [K05619; EC 2.3.2.13]
tgm1l1 (125985062): protein-glutamine gamma-glutamyltransferase K [K05619; EC 2.3.2.13]
125975679: protein-glutamine gamma-glutamyltransferase E-like [K05622; EC 2.3.2.13]
125975684: protein-glutamine gamma-glutamyltransferase E-like isoform X1 [K05622; EC 2.3.2.13]
tgm5l (125977902): transglutaminase 5, like [K05622; EC 2.3.2.13]
125989051: protein-glutamine gamma-glutamyltransferase 5-like isoform X1 [K05622; EC 2.3.2.13]
abca12 (125973645): ATP-binding cassette, subfamily A (ABC1), member 12 [K05646]
tjp1a (125967144): tight junction protein ZO-1 isoform X1 [K05701]
tjp1b (125971361): tight junction protein ZO-1 isoform X1 [K05701]
125968372: putative claudin-24 [K06087]
125968837: claudin-9-like [K06087]
125969761: claudin-1 [K06087]
cldn34a (125970843): claudin-34 [K06087]
125971780: claudin-7-like [K06087]
125972069: claudin-4 [K06087]
125972071: claudin-like protein ZF-A89 isoform X1 [K06087]
125972072: claudin-9-like [K06087]
125972073: claudin-4-like [K06087]
125972078: claudin-1 isoform X1 [K06087]
125972079: claudin-3 [K06087]
125972489: claudin-8 [K06087]
cldn8.1 (125972491): claudin-8 [K06087]
125972492: claudin-4 [K06087]
125973688: claudin-14-like [K06087]
125973969: claudin-10-like [K06087]
cldn10l2 (125973970): claudin 10-like 2 [K06087]
125973972: claudin-10-like isoform X1 [K06087]
cldn12 (125975413): claudin-12 [K06087]
cldn19 (125976994): claudin-19 [K06087]
cldn15a (125979134): claudin-15a [K06087]
cldn7a (125979972): claudin-7-A [K06087]
125979976: claudin-23 [K06087]
cldn23l (125980464): claudin-23 [K06087]
cldn11a (125981085): claudin-11a [K06087]
125981318: claudin-20 [K06087]
125982136: claudin-7-B isoform X1 [K06087]
125982137: claudin-15-like isoform X2 [K06087]
125982184: claudin-14 [K06087]
125982374: claudin-4-like [K06087]
125982415: claudin-4-like [K06087]
125982440: claudin-4 [K06087]
125982441: claudin-like protein ZF-A89 [K06087]
cldni (125984047): claudin i [K06087]
cldnk (125984056): claudin k [K06087]
cldn1 (125985260): claudin-1 [K06087]
cldn15la (125985377): claudin 15-like a [K06087]
125986282: claudin-11-like [K06087]
cldn35 (125986710): claudin-4 [K06087]
cldn10a (125988147): claudin-10a [K06087]
125988193: putative claudin-24 [K06087]
125988236: claudin-10 [K06087]
cldn10e (125988237): claudin-10 [K06087]
125990514: claudin-20 [K06087]
cldn5a (125993831): claudin 5a [K06087]
cldn26 (125994436): putative claudin-24 [K06087]
si:ch73-61d6.3 (125966917): occludin [K06088]
oclnb (125993637): occludin b isoform X1 [K06088]
oclna (137840843): occludin [K06088]
col4a3 (125972339): collagen alpha-5(IV) chain [K06237]
col4a4 (125972779): collagen alpha-4(IV) chain [K06237]
col4a2 (125974019): collagen alpha-2(IV) chain isoform X1 [K06237]
col4a1 (125974020): collagen alpha-1(IV) chain isoform X1 [K06237]
col4a6 (125984022): collagen alpha-6(IV) chain isoform X1 [K06237]
col4a5 (125984044): collagen alpha-5(IV) chain [K06237]
125985437: LOW QUALITY PROTEIN: collagen alpha-5(IV) chain-like [K06237]
125985492: collagen alpha-4(IV) chain-like [K06237]
125984482: laminin, alpha 3/5 [K06240]
lama5 (125988411): laminin, alpha 3/5 [K06240]
lamb3 (125977818): laminin, beta 3 [K06244]
lamc2 (125985447): laminin, gamma 2 [K06246]
itga6a (125973363): integrin alpha-6 isoform X1 [K06485]
125985119: integrin alpha-6-like [K06485]
itgb4 (125991628): integrin beta-4 isoform X1 [K06525]
125967053: desmoglein-2-like [K07597]
125967061: desmoglein-2-like [K07597]
dsg2l (125984746): desmoglein-2 [K07597]
col17a1b (125979029): collagen type XVII alpha [K07603]
125968642: keratin, type I cytoskeletal 17-like [K07604]
krt94 (125968673): keratin 94 [K07604]
125968832: keratin, type I cytoskeletal 13-like [K07604]
krt98 (125968833): keratin 98 isoform X1 [K07604]
125969178: keratin, type I cytoskeletal 13-like [K07604]
125977682: keratin, type I cytoskeletal 18-like [K07604]
si:ch211-243g18.2 (125980089): keratin, type I cytoskeletal 18 [K07604]
125983275: keratin, type I cytoskeletal 13-like [K07604]
125983276: keratin, type I cytoskeletal 13-like [K07604]
125983277: keratin, type I cytoskeletal 50 kDa-like isoform X1 [K07604]
125987939: keratin, type I cytoskeletal 18-like isoform X1 [K07604]
krt18a.1 (125988615): keratin, type I cytoskeletal 18 [K07604]
125988617: keratin, type I cytoskeletal 18-like [K07604]
krt1-c5 (125994083): keratin, type 1, gene c5 isoform X1 [K07604]
125966893: intermediate filament protein ON3-like [K07605]
125976845: keratin, type II cytoskeletal 8-like [K07605]
125976846: keratin, type II cytoskeletal 8-like [K07605]
si:dkey-222f2.1 (125976918): keratin, type II cytoskeletal 8 isoform X1 [K07605]
125977414: keratin, type II cytoskeletal 8-like [K07605]
125987938: intermediate filament protein ON3-like isoform X1 [K07605]
krt5 (125988609): keratin, type II cytoskeletal 8-like [K07605]
krt8 (125988610): keratin, type II cytoskeletal 8-like [K07605]
st14a (125972836): ST14 transmembrane serine protease matriptase a [K08670; EC 3.4.21.109]
st14 (125975519): suppressor of tumorigenicity 14 protein homolog isoform X1 [K08670; EC 3.4.21.109]
125988043: suppressor of tumorigenicity 14 protein homolog isoform X1 [K08670; EC 3.4.21.109]
125968793: solute carrier family 27 (fatty acid transporter), member 1/4 [K08745; EC 6.2.1.-]
slc27a4 (125980061): solute carrier family 27 (fatty acid transporter), member 1/4 [K08745; EC 6.2.1.-]
slc27a1a (125983834): solute carrier family 27 (fatty acid transporter), member 1/4 [K08745; EC 6.2.1.-]
jupa (125968599): junction plakoglobin a [K10056]
125983036: junction plakoglobin [K10056]
elovl1b (125973309): elongation of very long chain fatty acids protein 1b [K10247; EC 2.3.1.199]
elovl1a (125984901): elongation of very long chain fatty acids protein 1a isoform X1 [K10247; EC 2.3.1.199]
elovl8b (125967889): ELOVL fatty acid elongase 8b [K10249; EC 2.3.1.199]
125975481: elongation of very long chain fatty acids protein 4-like [K10249; EC 2.3.1.199]
elovl8a (125985081): ELOVL fatty acid elongase 8a [K10249; EC 2.3.1.199]
125990057: elongation of very long chain fatty acids protein 4-like [K10249; EC 2.3.1.199]
dspa (125985320): desmoplakin [K10381]
dst (125978624): microtubule-actin cross-linking factor 1 isoform X1 [K10382]
evpla (125969555): envoplakin a [K10383]
evplb (125984084): envoplakin [K10383]
ppl (125983957): periplakin [K10386]
pkp1b (125977630): plakophilin-1-like [K10387]
pkp1a (125989139): plakophilin-1 [K10387]
125975028: plectin isoform X1 [K10388]
pleca (125986515): plectin [K10388]
ppp2r3b (125973713): serine/threonine-protein phosphatase 2A regulatory subunit B'' subunit beta isoform X1 [K11583]
ppp2r3a (125980956): serine/threonine-protein phosphatase 2A regulatory subunit B'' subunit alpha isoform X1 [K11583]
ppp2r3c (125981248): serine/threonine-protein phosphatase 2A regulatory subunit B'' subunit gamma isoform X1 [K11583]
125980444: serine/threonine-protein phosphatase 2A 56 kDa regulatory subunit gamma isoform isoform X1 [K11584]
125981410: serine/threonine-protein phosphatase 2A 56 kDa regulatory subunit epsilon isoform isoform X1 [K11584]
ppp2r5b (125985117): serine/threonine-protein phosphatase 2A 56 kDa regulatory subunit beta isoform isoform X1 [K11584]
ppp2r5a (125989950): serine/threonine-protein phosphatase 2A 56 kDa regulatory subunit alpha isoform isoform X1 [K11584]
125990358: serine/threonine-protein phosphatase 2A 56 kDa regulatory subunit gamma isoform [K11584]
pkp2 (125992323): plakophilin-2 isoform X1 [K12642]
125986780: 1-acylglycerol-3-phosphate O-acyltransferase ABHD5 [K13699; EC 2.3.1.51]
col7a1 (125977738): collagen type VII alpha [K16628]
gba2 (125983719): non-lysosomal glucosylceramidase isoform X1 [K17108; EC 3.2.1.45]
125975454: protein S100-A10b [K17274]
s100a10a (125987308): protein S100-A10a [K17274]
125990547: protein S100-A5-like [K17274]
125990038: hydroperoxide isomerase ALOXE3-like [K18684; EC 4.2.1.152, 5.4.4.7]
125990039: hydroperoxide isomerase ALOXE3-like isoform X1 [K18684; EC 4.2.1.152, 5.4.4.7]
125987309: protein S100-A4 [K23761]
s100a11 (125987313): protein S100-A11/13 [K23765]
si:ch211-105c13.3 (125975457): protein S100-A16 [K23768]
cers3b (125971080): ceramide synthase 2 isoform X1 [K24622; EC 2.3.1.297, 2.3.1.298]
kaznb (125977713): kazrin [K28344]
125970097: plakophilin-3 isoform X1 [K28841]
